Clusters of the STRING functional association network
Organism: Streptomyces globisporus C-1027

Mixed, incl. Sortase F, and Anti-sigma-K factor rskA: WQO_RS00610, WQO_RS01680, WQO_RS01685, WQO_RS01710, WQO_RS01770, WQO_RS01775, WQO_RS03660, WQO_RS03665, WQO_RS34415, WQO_RS03675, WQO_RS05845, WQO_RS05850, WQO_RS05855, WQO_RS05860, WQO_RS05865, WQO_RS05870, WQO_RS05875, WQO_RS05880, WQO_RS05885, WQO_RS05890, WQO_RS05895, WQO_RS05900, WQO_RS08710, WQO_RS10150, WQO_RS22345, WQO_RS22355, WQO_RS23220, WQO_RS23225, WQO_RS27380, WQO_RS29330, WQO_RS31250, WQO_RS31595, WQO_RS31600, WQO_RS33305
Mixed, incl. FAS1 domain, and Mycolic acid cyclopropane synthase: WQO_RS01710, WQO_RS05845, WQO_RS05850, WQO_RS05855, WQO_RS05860, WQO_RS05865, WQO_RS05870, WQO_RS05875, WQO_RS05880, WQO_RS05885, WQO_RS05890, WQO_RS05895, WQO_RS05900, WQO_RS22345, WQO_RS22355
Mycolic acid cyclopropane synthase, and Flavin containing amine oxidoreductase: WQO_RS05875, WQO_RS05880, WQO_RS05885, WQO_RS05890, WQO_RS05895
Mixed, incl. Anti-sigma-K factor rskA, and Cryptochrome/DNA photolyase, FAD-binding domain-like superfamily: WQO_RS05845, WQO_RS05850, WQO_RS05855, WQO_RS05860, WQO_RS05865, WQO_RS05870
Mixed, incl. SnoaL-like domain, and RNA helicase activity: WQO_RS25495, WQO_RS25500, WQO_RS25505, WQO_RS29930, WQO_RS29935
Mixed, incl. Sortase F, and Anti-sigma-K factor rskA: WQO_RS01680, WQO_RS01685, WQO_RS01770, WQO_RS01775, WQO_RS03660, WQO_RS03665, WQO_RS34415, WQO_RS03675, WQO_RS08710, WQO_RS10150, WQO_RS23220, WQO_RS23225, WQO_RS27380, WQO_RS31250, WQO_RS31595, WQO_RS31600, WQO_RS33305
Mixed, incl. Sortase F, and Anti-sigma-K factor rskA: WQO_RS01680, WQO_RS01685, WQO_RS03660, WQO_RS03665, WQO_RS34415, WQO_RS03675, WQO_RS10150
Mixed, incl. Cryptochrome/DNA photolyase, FAD-binding domain-like superfamily, and Protein import: WQO_RS08710, WQO_RS23225, WQO_RS27380, WQO_RS31250, WQO_RS33305
Mixed, incl. Domain of unknown function DUF6286, and Alkaline shock protein Asp23: WQO_RS18765, WQO_RS18770, WQO_RS18775, WQO_RS18780, WQO_RS18785
Mostly uncharacterized, incl. Bacterial photosynthetic reaction centre, H-chain, C-terminal, and FAD-binding, type PCMH, subdomain 2: WQO_RS00220, WQO_RS00240, WQO_00445, WQO_RS00450, WQO_RS01015, WQO_RS01760, WQO_RS01765, WQO_RS01880, WQO_RS02820, WQO_RS02825, WQO_RS02870, WQO_RS02875, WQO_RS02880, WQO_RS02885, WQO_RS02890, WQO_RS02955, WQO_RS02960, WQO_RS04665, WQO_RS12690, WQO_RS17445, WQO_RS19440, WQO_RS19445, WQO_RS19450, WQO_RS19455, WQO_RS19695, WQO_RS19700, WQO_RS19800, WQO_RS19805, WQO_RS19810, WQO_RS19815, WQO_RS19935, WQO_RS19940, WQO_RS19945, WQO_RS22055, WQO_RS22060, WQO_RS22065, WQO_RS25675, WQO_RS25685, WQO_RS29470, WQO_RS29880, WQO_RS30220, WQO_RS30485, WQO_RS30650, WQO_RS30655, WQO_RS31165, WQO_RS32820, WQO_RS32825, WQO_RS33045, WQO_RS33050, WQO_RS33055, WQO_RS33060, WQO_RS33065, WQO_RS33070, WQO_RS33075, WQO_RS33080
Mostly uncharacterized, incl. Bacterial photosynthetic reaction centre, H-chain, C-terminal, and Cell inner membrane: WQO_RS00220, WQO_RS00240, WQO_00445, WQO_RS00450, WQO_RS01015, WQO_RS01760, WQO_RS01765, WQO_RS01880, WQO_RS02820, WQO_RS02825, WQO_RS02870, WQO_RS02875, WQO_RS02880, WQO_RS02885, WQO_RS02890, WQO_RS02955, WQO_RS02960, WQO_RS04665, WQO_RS12690, WQO_RS17445, WQO_RS19440, WQO_RS19445, WQO_RS19450, WQO_RS19455, WQO_RS19695, WQO_RS19700, WQO_RS19935, WQO_RS19940, WQO_RS19945, WQO_RS22055, WQO_RS22060, WQO_RS22065, WQO_RS25675, WQO_RS25685, WQO_RS29470, WQO_RS29880, WQO_RS30220, WQO_RS30485, WQO_RS30650, WQO_RS30655, WQO_RS31165, WQO_RS32820, WQO_RS32825
Mixed, incl. PRC-barrel domain, and FAD binding domain: WQO_RS00220, WQO_RS00240, WQO_00445, WQO_RS00450, WQO_RS01760, WQO_RS01765, WQO_RS01880, WQO_RS02870, WQO_RS02875, WQO_RS02880, WQO_RS02885, WQO_RS02890, WQO_RS04665, WQO_RS19440, WQO_RS19445, WQO_RS19450, WQO_RS19455, WQO_RS22055, WQO_RS22060, WQO_RS22065, WQO_RS25675, WQO_RS25685, WQO_RS29470, WQO_RS30220, WQO_RS32820, WQO_RS32825
Mostly uncharacterized, incl. DNA alkylation repair enzyme, and Iron-containing redox enzyme: WQO_RS00220, WQO_RS01760, WQO_RS01765, WQO_RS02870, WQO_RS02875, WQO_RS02880, WQO_RS02885, WQO_RS02890, WQO_RS19440, WQO_RS19445, WQO_RS19450, WQO_RS19455, WQO_RS30220
Mixed, incl. DNA alkylation repair enzyme, and Iron-containing redox enzyme: WQO_RS02870, WQO_RS02875, WQO_RS02880, WQO_RS02885, WQO_RS02890
Mixed, incl. Oxygen oxidoreductase covalent FAD-binding site, and Protein of unknown function (DUF3159): WQO_RS19440, WQO_RS19445, WQO_RS19450, WQO_RS19455, WQO_RS30220
Mixed, incl. PRC-barrel domain, and Transglycosylase associated protein: WQO_RS00240, WQO_00445, WQO_RS00450, WQO_RS01880, WQO_RS04665, WQO_RS22055, WQO_RS22060, WQO_RS22065, WQO_RS25675, WQO_RS25685, WQO_RS29470, WQO_RS32820, WQO_RS32825
PRC-barrel domain, and NUDIX domain: WQO_RS00240, WQO_00445, WQO_RS00450, WQO_RS01880, WQO_RS04665, WQO_RS29470
Mixed, incl. L-gulonolactone/D-arabinono-1,4-lactone oxidase-like, and Ectoine catabolic process: WQO_RS22055, WQO_RS22060, WQO_RS22065, WQO_RS32820, WQO_RS32825
Mixed, incl. Acid phosphatase homologues, and Bacterial photosynthetic reaction centre, H-chain, C-terminal: WQO_RS01015, WQO_RS02820, WQO_RS02825, WQO_RS02955, WQO_RS02960, WQO_RS12690, WQO_RS17445, WQO_RS19695, WQO_RS19700, WQO_RS19935, WQO_RS19940, WQO_RS19945, WQO_RS29880, WQO_RS30485, WQO_RS30650, WQO_RS30655, WQO_RS31165
Mixed, incl. Acid phosphatase homologues, and Bacterial photosynthetic reaction centre, H-chain, C-terminal: WQO_RS02820, WQO_RS02825, WQO_RS02955, WQO_RS02960, WQO_RS19695, WQO_RS19700, WQO_RS19935, WQO_RS19940, WQO_RS19945, WQO_RS29880, WQO_RS30650, WQO_RS30655
Mixed, incl. Acid phosphatase homologues, and Cell inner membrane: WQO_RS19695, WQO_RS19700, WQO_RS19935, WQO_RS19940, WQO_RS19945, WQO_RS29880
Prevention of phagosomal-lysosomal fusion, and Transmembrane transporter activity: WQO_RS01015, WQO_RS12690, WQO_RS17445, WQO_RS30485, WQO_RS31165
Mixed, incl. Helicase conserved C-terminal domain, and Ion transporter-like, CBS domain: WQO_RS19800, WQO_RS19805, WQO_RS19810, WQO_RS19815, WQO_RS33045, WQO_RS33050, WQO_RS33055, WQO_RS33060, WQO_RS33065, WQO_RS33070, WQO_RS33075, WQO_RS33080
Nucleoside monophosphate metabolic process, and Serine family amino acid catabolic process: purB, gcvP, WQO_RS05030, WQO_RS05065, gmk, pyrF, pyrD, carB, carA, WQO_RS05150, pyrC, pyrB, pyrR, apt, pyrG, serB, ndk, WQO_RS12600, purE, purK, WQO_RS13350, purM, purF, purL, purQ, purS, purC, purD, dcd, pyrE, purA, whiB-3, tmk, serC, purU, adk, guaB, WQO_RS21775, guaA, purN, purH, folD, WQO_RS24030, WQO_RS24035, glyA, glyA-2, WQO_RS25255, glyA-3, gcvH, gcvT, serA, thyX, WQO_RS26925, tdk, dut, WQO_RS28730, WQO_RS30270, WQO_RS33385
Ion transporter-like, CBS domain, and Telomere recombination: WQO_RS33045, WQO_RS33050, WQO_RS33055, WQO_RS33060, WQO_RS33065
Ribonucleoside monophosphate metabolic process, and Serine family amino acid catabolic process: purB, gcvP, WQO_RS05030, WQO_RS05065, gmk, pyrF, pyrD, carB, carA, WQO_RS05150, pyrC, pyrB, pyrR, apt, serB, purE, purK, WQO_RS13350, purM, purF, purL, purQ, purS, purC, purD, pyrE, purA, whiB-3, serC, purU, guaB, WQO_RS21775, guaA, purN, purH, folD, glyA, glyA-2, WQO_RS25255, glyA-3, gcvH, gcvT, serA, WQO_RS28730, WQO_RS30270, WQO_RS33385
Mixed, incl. Protein of unknown function DUF6221, and Glyoxalase/fosfomycin resistance/dioxygenase domain: WQO_RS32520, WQO_RS32525, WQO_RS32530, WQO_RS32535, WQO_RS32540, WQO_RS32545
Ribonucleoside monophosphate biosynthetic process, and IMP dehydrogenase activity: purB, WQO_RS05030, WQO_RS05065, pyrF, pyrD, carB, carA, WQO_RS05150, pyrC, pyrB, pyrR, purE, purK, WQO_RS13350, purM, purF, purL, purQ, purS, purC, purD, pyrE, purA, guaB, WQO_RS21775, guaA, purN, purH, WQO_RS28730, WQO_RS30270
Mostly uncharacterized, incl. DNA glycosylase/AP lyase, zinc finger domain, DNA-binding site, and Protein lipidation: WQO_RS10890, WQO_RS17985, WQO_RS22010, WQO_RS22855, WQO_RS22860, WQO_RS22865, WQO_RS22870, WQO_RS22875, WQO_RS26715, WQO_RS26720, WQO_RS26725, WQO_RS26730, WQO_RS26735, WQO_RS26740, WQO_RS26745, WQO_RS26750, WQO_RS26755, WQO_RS29075, WQO_RS29080, WQO_RS29085, WQO_RS32425, WQO_RS32430, WQO_RS32435, WQO_RS32440, WQO_RS32865, WQO_RS32870
Mostly uncharacterized, incl. DNA glycosylase/AP lyase, zinc finger domain, DNA-binding site, and Transcription regulator HTH-like: WQO_RS10890, WQO_RS17985, WQO_RS22010, WQO_RS26715, WQO_RS26720, WQO_RS26725, WQO_RS26730, WQO_RS26735, WQO_RS26740, WQO_RS26745, WQO_RS26750, WQO_RS26755, WQO_RS32425, WQO_RS32430, WQO_RS32435, WQO_RS32440
Purine biosynthesis: purB, WQO_RS05065, purE, purK, WQO_RS13350, purM, purF, purL, purQ, purS, purC, purD, purA, guaB, WQO_RS21775, guaA, purN, purH
Mixed, incl. DNA glycosylase/AP lyase, zinc finger domain, DNA-binding site, and Transcription regulator HTH-like: WQO_RS10890, WQO_RS26715, WQO_RS26720, WQO_RS26725, WQO_RS26730, WQO_RS26735, WQO_RS26740
IMP metabolic process: purB, purE, purK, purM, purF, purL, purQ, purS, purC, purD, purA, purN, purH
Mixed, incl. Fusaric acid resistance protein-like, and Primosome complex: WQO_RS17985, WQO_RS22010, WQO_RS32425, WQO_RS32430, WQO_RS32435, WQO_RS32440
De novo IMP biosynthetic process: purM, purF, purL, purQ, purS, purD, purN
Mixed, incl. Protein lipidation, and Chlorocyclohexane and chlorobenzene degradation: WQO_RS22855, WQO_RS22860, WQO_RS22865, WQO_RS22870, WQO_RS22875, WQO_RS29075, WQO_RS29080, WQO_RS29085, WQO_RS32865, WQO_RS32870
Mixed, incl. Protein lipidation, and Chlorocyclohexane and chlorobenzene degradation: WQO_RS22855, WQO_RS22860, WQO_RS22865, WQO_RS22870, WQO_RS22875
Mixed, incl. X-Pro dipeptidyl-peptidase C-terminal non-catalytic domain, and ER-bound oxygenase mpaB/mpaB/Rubber oxygenase, catalytic domain: WQO_RS29075, WQO_RS29080, WQO_RS29085, WQO_RS32865, WQO_RS32870
Mixed, incl. Beta-lactamase, and Tyrosinase activity: WQO_RS00855, WQO_RS01120, WQO_RS02550, WQO_RS02555, WQO_RS02565, ung, WQO_RS02575, WQO_RS03175, WQO_RS03180, WQO_RS05680, WQO_RS06260, WQO_RS06270, WQO_RS09150, WQO_RS09155, ddaH, WQO_RS09165, WQO_RS09170, WQO_RS09175, WQO_RS09190, WQO_RS09195, WQO_RS09200, WQO_RS13125, WQO_RS13130, WQO_RS13145, WQO_RS13770, WQO_RS13775, WQO_RS13780, WQO_RS13785, WQO_RS16230, crcB, crcB-2, WQO_RS16245, WQO_RS16250, WQO_RS16920, WQO_16930, WQO_RS17375, WQO_RS17380, WQO_RS17905, WQO_RS17910, WQO_RS36890, WQO_RS28415, WQO_RS30540, ssgD, WQO_RS30550, WQO_RS32190, WQO_RS32195
Mixed, incl. Beta-lactamase, and Lamin Tail Domain: WQO_RS00855, WQO_RS01120, WQO_RS03175, WQO_RS03180, WQO_RS05680, WQO_RS06260, WQO_RS09150, WQO_RS09155, ddaH, WQO_RS09165, WQO_RS09170, WQO_RS09175, WQO_RS09190, WQO_RS09195, WQO_RS09200, WQO_RS13125, WQO_RS13130, WQO_RS13145, WQO_RS13770, WQO_RS13775, WQO_RS13780, WQO_RS13785, WQO_RS17375, WQO_RS17380, WQO_RS17905, WQO_RS17910
